Organism: Homo sapiens
Evidence: text mining, prediction, high-throughput screens or automatic expansion of pathway diagrams; not curated as such by hand

Text-mined or predicted regulation:
Transcription factors without a cited paper, each regulates transcription of [this gene product]: HNF4A [PAZAR, DoRothEA confidence D]; NR2C2 [ReMap, DoRothEA confidence D]
Transcription factors without a cited paper, each represses transcription of [this gene product]: YY1 [ORegAnno, DoRothEA confidence D]

Target: SLIRP
Identifier: Q9GZT3
Protein name: SRA stem-loop-interacting RNA-binding protein, mitochondrial